Organism: Rattus norvegicus (translated from human by orthology)

Regulation collected from pathway and interaction resources:
1. Cdc42 activates [this gene product] [HINT, HPRD, IntAct, KEGG, SPIKE, Wang; PMID 27524202, 31478661, 35271311, 8702968, 8756646, 17254974]
2. A0A8I5Y5L2 activates [this gene product] [HINT, HPRD, KEGG, SPIKE, Wang; PMID 35271311, 8756646, 8702968]
3. A0A0G2K8Y1 acts on [this gene product] [PhosphoPoint, SPIKE; PMID 14743216, 17145710]
4. Prkaca acts on [this gene product] [PhosphoSite, iPTMnet; PMID 21460214, 21776420]
5. A6HTX6 activates [this gene product] [SIGNOR; PMID 21776420]
6. Signalling regulators without a cited paper, each activates [this gene product]: Rac2, Rac3 [Wang]
7. Foxp3 regulates transcription of [this gene product] [HTRIdb; PMID 20554955]
8. Runx1 regulates transcription of [this gene product] [PAZAR, ReMap, DoRothEA confidence B; PMID 20019798]
9. Binding partners, no direction known: [this gene product] [HINT, HPRD; PMID 22493426, 27524202, 12376551, 8756646]; Nfkbib [CancerCellMap, NetPath, SPIKE, Wang; PMID 14743216, 17145710]; Rela [CancerCellMap, NetPath, SPIKE, Wang; PMID 14743216, 17145710]; Rhog [BioGRID, HPRD; PMID 12376551]

Target: Iqgap2
Identifier: A0A8I6AM38